Vesicle trafficking > multi-pathway trafficking regulation > vesicle tethering > GARP/EARP complexes > GARP-specific component VPS54
Manihot esculenta, MapMan bin assignment (MapMan store resource 540)

Identifier: 22.5.2.8.4
Parent bin: Vesicle trafficking > multi-pathway trafficking regulation > vesicle tethering > GARP/EARP complexes

Genes assigned to this bin (2):
- LOC110612083 (vacuolar protein sorting-associated protein 54, chloroplastic)
- manes.03g070100
